# Citalopram Action Pathway (New) (PW126027)

Organism: Homo sapiens
Category: Drug Action

## Summary
Citalopram is a selective serotonin reuptake inhibitor used to manage depression, anxiety. Off-label indications include but are not limited to: treatment of sexual dysfunction, post-stroke behavioral changes, ethanol abuse, obsessive-compulsive disorder (OCD) in children, and diabetic neuropathy. Citalopram binds selectively to the sodium dependent serotonin transporter and blocks the recycling of serotonin from the synapse. As serotonin accumulates it restores the serotonergic function of the 5-hydroxytryptamine 1A receptor leading to decreased anxiety and depressive moods. Citalopram is usually taken orally. The onset of action for depression is about 2 to 4 weeks. However, the full response may take up 8 to 12 weeks.

## Proteins
5-hydroxytryptamine receptor 1A (HTR1A, P08908); Sodium-dependent serotonin transporter (SLC6A4, P31645); Synaptic vesicular amine transporter (SLC18A2, Q05940); Tryptophan 5-hydroxylase 1 (TPH1, P17752); Aromatic-L-amino-acid decarboxylase (DDC, P20711)

## Compounds and other labels in the diagram
4a-Hydroxytetrahydrobiopterin; 5-Hydroxy-L-tryptophan; Carbon dioxide; Citalopram; L-Tryptophan; Oxygen; Pyridoxal 5'-phosphate; Serotonin; Sodium; Tetrahydrobiopterin

## Reactions among these elements
1. L-Tryptophan + Tetrahydrobiopterin + Oxygen => 5-Hydroxy-L-tryptophan + 4a-Hydroxytetrahydrobiopterin; catalysed by Tryptophan 5-hydroxylase 1 (TPH1)
2. 5-Hydroxy-L-tryptophan => Serotonin + Carbon dioxide; catalysed by Aromatic-L-amino-acid decarboxylase (DDC)

## References
PMID 29489221